Carbohydrate-active enzymes of one genome, by CAZy family (locus or protein name [GenBank protein]).
Glycoside Hydrolases (GH) in 67 proteins; GlycosylTransferases (GT) in 46 proteins; Polysaccharide Lyases (PL) in 1 proteins; Carbohydrate Esterases (CE) in 5 proteins; Carbohydrate-Binding Modules (CBM) in 12 proteins

GH1 (8): NDO72_11105 [USY16101.1]; NDO72_06495 [USY15283.1]; NDO72_07740 (AscB) [USY15511.1]; NDO72_05220 [USY15059.1]; NDO72_17370 [USY12645.1]; NDO72_05135 [USY15042.1]; NDO72_04300 [USY14885.1]; NDO72_03875 (BglA) [USY14813.1]
GH2 (3): NDO72_14485 [USY12116.1]; NDO72_25890 (LacZ) [USY16708.1]; NDO72_12995 [USY11847.1]
GH3 (3): NDO72_16005 (NagZ) [USY12395.1]; NDO72_07780 (BglX) [USY15519.1]; NDO72_05705 [USY15144.1]
GH4 (6): NDO72_14600 [USY12138.1]; NDO72_12585 [USY16362.1]; NDO72_23435 [USY13745.1]; NDO72_00445 [USY14178.1]; NDO72_00075 [USY14111.1]; NDO72_14980 [USY12206.1]
GH5+CBM35 (1): NDO72_05130 [USY15041.1]
GH8 (2): NDO72_01095 [USY14295.1]; NDO72_01135 (BcsZ) [USY14303.1]
GH13 (4): NDO72_22790 (TreC) [USY13627.1]; NDO72_08610 (AmyA) [USY15665.1]; NDO72_00855 [USY14253.1]; NDO72_11725 [USY16212.1]
GH18 (1): NDO72_15155 [USY12239.1]
GH23 (5): NDO72_09240 (EmtA) [USY15776.1]; NDO72_03590 (MltC) [USY16452.1]; NDO72_23715 [USY13798.1]; NDO72_06185 (MltF) [USY15225.1]; NDO72_21835 (SltY) [USY13457.1]
GH23+CBM50+CBM50 (1): NDO72_20605 (MltD) [USY13232.1]
GH24 (1): NDO72_15720 [USY12338.1]
GH31 (1): NDO72_17345 [USY12641.1]
GH32 (2): NDO72_19095 [USY12953.1]; NDO72_04235 [USY16463.1]
GH33 (1): NDO72_12880 [USY16419.1]
GH36 (1): NDO72_24975 [USY14016.1]
GH37 (2): NDO72_01195 [USY14315.1]; NDO72_09260 [USY15780.1]
GH42 (2): NDO72_22960 [USY13661.1]; NDO72_19530 [USY13033.1]
GH43 (1): NDO72_21185 [USY13332.1]
GH43+CBM91 (1): NDO72_22525 [USY13581.1]
GH53 (1): NDO72_19535 [USY13034.1]
GH77 (1): NDO72_01695 (MalQ) [USY14408.1]
GH78 (2): NDO72_11795 [USY16548.1]; NDO72_11460 [USY16165.1]
GH91 (1): NDO72_24955 [USY14012.1]
GH102 (1): NDO72_04660 (MltA) [USY14951.1]
GH103 (1): NDO72_05335 (MltB) [USY15080.1]
GH105 (1): NDO72_08775 [USY15690.1]
GH108 (1): NDO72_13575 [USY11951.1]
GH127 (1): NDO72_00830 [USY14248.1]
GH186 (2): NDO72_16210 (MdoG) [USY12431.1]; NDO72_11180 [USY16116.1]
GHnc (4): NDO72_14655 [USY12148.1]; NDO72_00860 [USY14254.1]; NDO72_26895 [USY16895.1]; NDO72_16050 (YceG) [USY12403.1]
GT2 (11): NDO72_00650 [USY14215.1]; NDO72_01395 [USY14353.1]; NDO72_14455 [USY12110.1]; NDO72_00715 (fragment) [USY16698.1]; NDO72_23390 (PgaC) [USY13736.1]; NDO72_01075 (BcsA) [USY14291.1]; NDO72_16205 (MdoH) [USY12430.1]; NDO72_08085 [USY15571.1]; NDO72_00640 [USY14213.1]; NDO72_01315 (ArnC) [USY14337.1]; NDO72_01125 (BcsA) [USY14301.1]
GT4 (8): NDO72_08165 [USY15586.1]; NDO72_00655 [USY14216.1]; NDO72_08080 [USY15570.1]; NDO72_08065 [USY15567.1]; NDO72_08070 [USY15568.1]; NDO72_16620 [USY12504.1]; NDO72_08170 (WbdC) [USY15587.1]; NDO72_00660 [USY14217.1]
GT4+GT4 (1): NDO72_08160 (WbdA) [USY15585.1]
GT5 (1): NDO72_01655 (GlgA) [USY14400.1]
GT9 (5): NDO72_15320 [USY16596.1]; NDO72_00675 [USY14220.1]; NDO72_00695 (RfaF) [USY14224.1]; NDO72_00665 (RfaQ) [USY14218.1]; NDO72_00690 (RfaC) [USY14223.1]
GT19 (1): NDO72_20760 (LpxB) [USY13255.1]
GT20 (1): NDO72_08760 (OtsA) [USY15687.1]
GT26 (1): NDO72_24525 (RffM) [USY13935.1]
GT28 (1): NDO72_21285 (MurG) [USY13352.1]
GT30 (1): NDO72_00645 (WaaA) [USY14214.1]
GT35 (3): NDO72_01690 (MalP) [USY14407.1]; NDO72_16565 [USY12495.1]; NDO72_01660 (GlgP) [USY14401.1]
GT51 (4): NDO72_20915 (MrcB) [USY13285.1]; NDO72_02560 (MtgA) [USY14571.1]; NDO72_01790 (MrcA) [USY14427.1]; NDO72_06360 (PbpC) [USY15257.1]
GT56 (1): NDO72_24535 [USY13937.1]
GT73 (1): NDO72_00685 [USY14222.1]
GT83 (1): NDO72_01330 (ArnT) [USY14340.1]
GT119 (2): NDO72_18295 (MrdB) [USY12804.1]; NDO72_21290 (FtsW) [USY13353.1]
GT120 (1): NDO72_24530 (WzyE) [USY13936.1]
GT121 (1): NDO72_00680 [USY14221.1]
GT122 (1): NDO72_08055 [USY15566.1]
PL22 (1): NDO72_04205 [USY14869.1]
CE4 (1): NDO72_12010 (PuuE) [USY16551.1]
CE4+GH153 (1): NDO72_23385 (PgaB) [USY13735.1]
CE8 (1): NDO72_17670 [USY12704.1]
CE9 (1): NDO72_18135 (NagA) [USY12781.1]
CE11 (1): NDO72_21255 (LpxC) [USY13346.1]
CBM34+GH13 (1): NDO72_19980 (MalZ) [USY13118.1]
CBM41+CBM48+GH13 (1): NDO72_20935 (PulA) [USY13288.1]
CBM48+GH13 (2): NDO72_01645 (GlgX) [USY14398.1]; NDO72_01640 (GlgB) [USY14397.1]
CBM50 (4): NDO72_12440 (LysM) [USY16339.1]; NDO72_04975 (NlpD) [USY15011.1]; NDO72_03945 (ActS) [USY14826.1]; NDO72_08865 (MepM) [USY15706.1]

Together, these records describe Klebsiella quasipneumoniae Y7-3.